Putrescine degradation in Dickeya fangzhongdai

Class: Amine and polyamine degradation. Proteins placed by automatic annotation (unreviewed entries).

Sub-pathway: 4-aminobutanal from putrescine (transaminase route)
Step 1 of 1: putrescine--2-oxoglutarate transaminase (EC 2.6.1.82); diamine transaminase (EC 2.6.1.29). Genes: ygjG (CVE23_08260, A0A2K8QKC1)
  cadaverine + 2-oxoglutarate = 5-aminopentanal + L-glutamate [RHEA:61624]
  putrescine + 2-oxoglutarate = 1-pyrroline + L-glutamate + H2O [RHEA:12268]
  an alkane-alpha,omega-diamine + 2-oxoglutarate = an omega-aminoaldehyde + L-glutamate [RHEA:18217]

Sub-pathway: 4-aminobutanoate from 4-aminobutanal
Step 1 of 1: aminobutyraldehyde dehydrogenase (EC 1.2.1.19). Genes: patD (CVE23_08255, A0A2K8QLQ1)
  4-aminobutanal + NAD(+) + H2O = 4-aminobutanoate + NADH + 2 H(+) [RHEA:19105]
  5-aminopentanal + NAD(+) + H2O = 5-aminopentanoate + NADH + 2 H(+) [RHEA:61632]
